methylsalicylate degradation

Organism: Solanum melongena
Source: EggplantCyc enzyme list, placed on PMN pathways by enzyme name (computationally predicted pathway/genome database)

Identifier: PWY18C3-24
Pathway class: Metabolic Clusters; Phenylpropanoid Derivative Degradation
Linked pathways: methylsalicylate -> methylsalicylate biosynthesis
Expected taxonomic range: Magnoliopsida
Expected taxonomic range: Magnoliopsida
References: PMID 2088175, 11459065, 7858199, 17746925, 9489012, 12297650, 18631626, 8758979, 8624439, 17108957, 15337097, 17834449, 12837250, 22785561, 22699612, 19820324, 21535470, 25584724, 27303403, 20687805, 19131332, 17916738, 14673096, 12223676, 15668381, 20621100

Summary (from the reference record of this pathway):
The conversion of methylsalicylate to salicylate is part of the systemic acquired resistance (SAR) in plants. Plant defense is based on the interaction between pathogen and host on the molecular level, often referred to as gene-for-gene interaction [PMID 2088175] which elicits a response such as ion flux changes, increased production of reactive oxygen species (ROS) or the release/production of salicylate, nitric oxide and increased expression of pathogen related (PR) genes [PMID 11459065]. The hydroxybenzoate salicylate has been recognized as a stress hormone that functions as a signal in the SAR pathway in plants [PMID 7858199]. It has been proposed to be involved in the activation of plant defensive actions at both the infection as well as distal, uninfected sites, hence acting systemically. Plants attacked by pathogens often accumulate high amounts of salicylate [PMID 17746925]. Salicylate can be metabolized in plants in various ways and may occur as a methylated [PMID 9489012] (see methylsalicylate biosynthesis) or glucose conjugated compound [PMID 12297650] (compare also with phenylpropanoid volatiles glycoconjugation (tomato)). The expression of pathogen related (PR) genes in tobacco when infected with the tobacco mosaic virus (TMV) is similar to PR gene expressions after treatment with exogenous salicylate [PMID 18631626]. At the same time levels of methylsalicylate rise up in response to pathogen invasion. Aside from pathogen infections systemic acquired resistance (SAR) has been reported to be induced by a number of chemicals such as the above mentioned salicylate but also the synthetic compound acibenzolar-S-methyl [PMID 8758979] and at least for local resistance 2,2,2,2'-tetra-fluoroacetophenone [PMID 20687805, 19131332]. The former is widely used in agriculture because of its low toxicological impact on plants compared to commercially used pesticides [PMID 8624439]. The plant immune system is fine-tuned to attacks of pathogens and may respond directly or indirectly in various ways, for instance in form of a hypersensitive response (HR) [PMID 17108957]. There are still many open questions regarding the SAR immune response in plants but a clearer picture of the process has been obtained over the last years (reviewed in [PMID 7858199]). Although salicylate has been reported to be involved in many developmental processes in plants including thermogenesis [PMID 17834449] and stresses of biotic or abiotic nature the main focus of research was upon its role in plant immune responses and respective signaling pathways. The mechanism through which salicylate operates in the SAR immune response appears to be via methylsalicylate, which functions as a mobile signal in the phloem [PMID 17916738] and is re-converted to salicylate at the target issues by the action of the methylsalicylate esterase. The released salicylate then initiates the SAR response and induces the expression of NPR genes [PMID 15337097]. The latter, particularly NPR1 might be induced via redox changes [PMID 12837250] and has also been shown to interact with other NPR genes [PMID 22785561, 22699612]. However, not all immune responses in plants are upregulated in the same way. Some defense related pathways are responsive to salicylate but independent of NPR1 [PMID 19820324, 21535470]. Consequently, salicylate may not act as an receptor in the traditional sense but through many targets in various developmental processes related to biochemistry, physiology and pathology in plants and animals ([PMID 14673096, 25584724] and summarized in [PMID 27303403]). The purified methylsalicylate esterase from Nicotiana tabacum (SABP2) [PMID 12223676] was studied with respect to local and systemic resistance against the tobacco mosaic virus (TMV) [PMID 14673096]. Biochemical and structural research of the protein revealed the high affinity towards salicylate which allows the regulation of the enzyme at distal, unaffected tissues. The catalytic triad characteristic for the α/β hydrolase superfamily (Ser-81, His-238, and Asp-210) was present in SABP2 with Ser-81 being determined as essential for esterase activity [PMID 15668381]. The SABP2 encoded protein was shown to also catalyze the conversion of acibenzolar-S-methyl to acibenzolar. Interestingly, SABP2 silenced plants treated with acibenzolar-S-methyl (ASM) were unable to induce the expression of pathogenesis related (PR) genes, especially PR-1 whereas the same plants treated with the esterase product, i.e. acibenzolar elicit a SAR response. This indicates that the SABP2 encoded methylsalicylate esterase does not act as receptor in the SAR immune response but rather as a biochemical mediator in the SAR signaling pathway [PMID 20621100]. In contrast to tobacco which has very low concentrations of salicylate in non-induced tissues, potato (Solanum tuberosum) contains naturally rather high amounts of salicylate. Nevertheless, the methylsalicyl esterase (MES1) characterized from potato exhibited not only comparable biochemical properties but also, via its catalyzed reaction to form salicylate from methylsalicylate, elicited corresponding immune responses in this plant. In general, silencing of MES1 in Solanum tuberosum resulted in a different SAR, increased the level of methylsalicylate at induced leaves under concurrent decreased levels of salicylate at distal, untreated tissues and diminished the expression of pathogen-related (PR) genes, e.g. PR-1 [PMID 20687805].

Reaction steps:
1. methylsalicylate + H2O => H+ + salicylate + methanol (EC 3.1.1.1; RXNQT-4366)
   enzyme: methylsalicylate esterase, encoded by SME2.5_00037.1_G00025.1, SME2.5_02477.1_G00002.1, SME2.5_10794.1_G00001.1
2. acibenzolar-S-methyl + H2O => acibenzolar + methanol (EC 3.1.1.1; RXN18C3-61)
   no enzyme is linked to this step in the database

Genes (3): SME2.5_00037.1_G00025.1, SME2.5_02477.1_G00002.1, SME2.5_10794.1_G00001.1
